Hippo signaling pathway - multiple species - Poecilia reticulata (guppy)
KEGG pathway pret04392
Organism: Poecilia reticulata (guppy) (Eukaryotes > Animals > Fishes > other Teleostei)
Projected from a reference pathway through KEGG orthologs, so not all of it need apply to this organism.
Class: Environmental Information Processing > Signal transduction

Hippo signaling pathways control diverse aspects of cell proliferation, survival, and morphogenesis in eukaryotes. The core organization of these networks is conserved over a billion years of evolution, with related forms described in animals and fungi. In Drosophila and mammals, Hippo/MST co-operate with Mats/Mob1 and Salvador/WW45 to activate Warts/LATS, which negatively regulates Yorkie/YAP. Yorkie/YAP interact with Scalloped/TEAD to promote gene transcriptions and control organ size through the balance between cell proliferation and apoptosis. In C. elegans, WTS-1 YAP-1 EGL-44 axis is conserved and regulates thermotolerance and healthy lifespan. In S. cerevisiae, the LATS-related Dbf2 or Dbf20 kinase in complex with Mob1 controls mitotic exit and cytokinesis, and the Hippo/MST family of kinases, STE-20, modulates Tec1, the putative yeast TEAD ortholog.

## Interactions and regulation (reference wiring, genes placed by orthology)
- dchs2/dchs1b/103474984 [DCHS1_2] indirectly activates the complex of wwc1 + nf2a/nf2b + frmd6/zgc:172136/103481253 [FRMD1].
- rassf1/103464507 [RASSF1] activates stk3.
- stk3 activates lats1/lats2 and mob1a by phosphorylation.
- lats1/lats2 inhibits yap1/103475479 [YAP1] by phosphorylation.
- rassf6 inhibits stk3.
- fat4/103475191 [FAT4] indirectly activates the complex of wwc1 + nf2a/nf2b + frmd6/zgc:172136/103481253 [FRMD1].
- csnk1e/103468446 [CSNK1E] indirectly activates the complex of wwc1 + nf2a/nf2b + frmd6/zgc:172136/103481253 [FRMD1].
- wwc1 indirectly activates the complex of sav1 + stk3.
- rassf2b/rassf4a inhibits stk3.
- wtip group (wtip, ajuba, limd1a, 103462743 [AJUBA]) inhibits sav1 and lats1/lats2.
- yap1/103475479 [YAP1] binds tead1b group (tead1b, tead3b, tead1a, tead3a, tead4).
- dchs2/dchs1b/103474984 [DCHS1_2] indirectly activates the complex of wwc1 + nf2a/nf2b.
- fat4/103475191 [FAT4] indirectly activates the complex of wwc1 + nf2a/nf2b.
- csnk1e/103468446 [CSNK1E] indirectly activates the complex of wwc1 + nf2a/nf2b.
- wwc1 indirectly activates the complex of sav1 + stk3.
- lats1/lats2 inhibits yap1/103475479 [YAP1].
- pak1 indirectly activates tead1b group.

## Genes
- pak1 (103475087): serine/threonine-protein kinase PAK 1 [K04409; EC 2.7.11.1]
- stk3 (103472439): serine/threonine-protein kinase 3 isoform X1 [K04412]
- mob1a (103470272): MOB kinase activator 1A isoform X1 [K06685]
- lats1 (103457279): serine/threonine-protein kinase LATS1 [K08791; EC 2.7.11.1]
- lats2 (103478072): serine/threonine-protein kinase LATS2 [K08791; EC 2.7.11.1]
- 103468446: casein kinase I [K08960; EC 2.7.11.1]
- csnk1e (103481034): casein kinase I-like isoform X1 [K08960; EC 2.7.11.1]
- tead1b (103462476): transcriptional enhancer factor TEF-1 isoform X1 [K09448]
- tead3b (103464705): TEA domain family member 3 b isoform X1 [K09448]
- tead1a (103466248): transcriptional enhancer factor TEF-1 [K09448]
- tead3a (103467419): transcriptional enhancer factor TEF-5 [K09448]
- tead4 (103478745): transcriptional enhancer factor TEF-3 isoform X1 [K09448]
- 103464507: Ras association domain-containing protein 1 [K09850]
- rassf1 (103465103): Ras association domain-containing protein 1 [K09850]
- rassf2b (103470050): Ras association domain-containing protein 2/4 [K09851]
- rassf4a (103476960): Ras association domain-containing protein 2/4 [K09851]
- rassf6 (103474013): Ras association domain-containing protein 6 [K09854]
- dchs2 (103461934): protocadherin-23 [K16507]
- 103474984: protocadherin-16-like [K16507]
- dchs1b (103475544): protocadherin-16 [K16507]
- fat4 (103471885): protocadherin Fat 4 isoform X1 [K16669]
- 103475191: protocadherin Fat 4 isoform X1 [K16669]
- wtip (103462638): LIM domain-containing protein [K16682]
- 103462743: Wilms tumor protein 1-interacting protein homolog [K16682]
- ajuba (103475990): LIM domain-containing protein ajuba [K16682]
- limd1a (103478421): LIM domain-containing protein 1 [K16682]
- nf2a (103461155): merlin-like [K16684]
- nf2b (103475615): merlin [K16684]
- wwc1 (103476242): protein KIBRA [K16685]
- sav1 (103458318): scaffold protein salvador [K16686]
- yap1 (103475031): transcriptional coactivator YAP1 [K16687]
- 103475479: transcriptional coactivator YAP1 [K16687]
- zgc:172136 (103477026): FERM domain-containing protein 1 [K16821]
- 103481253: FERM domain-containing protein 1 [K16821]
- frmd6 (103458326): FERM domain-containing protein 6 [K16822]
